MapMan bin: TCA / org transformation > other organic acid transformatons > cyt MDH
Species: Eucalyptus grandis
Database: MapMan bin assignment (MapMan 3, Phytozome 201)
Identifier: 8.2.9
Parent bin: TCA / org transformation > other organic acid transformations

Genes assigned to this bin (2):
- LOC104421754 (malate dehydrogenase [NADP], chloroplastic)
- EUGRSUZ_E01599
